A KEGG organism pathway
Organism: Hermetia illucens (black soldier fly) (Eukaryotes > Animals > Insects > Diptera)
Genes are placed on KEGG's reference pathway by orthology. The organism may not use every step.

[Reactions]
- 1D-myo-Inositol 3-phosphate => myo-Inositol. 1D-myo-Inositol 3-phosphate + H2O <=> myo-Inositol + Orthophosphate (R01187, EC 3.1.3.25). Catalysed by myo-inositol-1(or 4)-monophosphatase: 119647446, 119648167.
- myo-Inositol + CDP-diacylglycerol => 1-Phosphatidyl-D-myo-inositol. CDP-diacylglycerol + myo-Inositol <=> CMP + 1-Phosphatidyl-D-myo-inositol (R01802, EC 2.7.8.11). Catalysed by CDP-diacylglycerol--inositol 3-phosphatidyltransferase: Pis (119655309).
- 1-Phosphatidyl-D-myo-inositol => 1,2-Diacyl-sn-glycerol + Inositol 1-phosphate. 1-Phosphatidyl-D-myo-inositol + H2O <=> Inositol 1-phosphate + 1,2-Diacyl-sn-glycerol (R03332, EC 3.1.4.11). Catalysed by phosphatidylinositol phospholipase C, gamma-1: sl (119654686); phosphatidylinositol phospholipase C, beta: Plc21C (119649803), norpA (119655752).
- Inositol 1-phosphate => myo-Inositol. Inositol 1-phosphate + H2O <=> myo-Inositol + Orthophosphate (R01185, EC 3.1.3.25). Catalysed by myo-inositol-1(or 4)-monophosphatase: 119647446, 119648167.
- 1,2-Diacyl-sn-glycerol => Phosphatidate. ATP + 1,2-Diacyl-sn-glycerol <=> ADP + Phosphatidate (R02240, EC 2.7.1.107). Catalysed by diacylglycerol kinase (ATP): Dgkepsilon (119647141), 119653217, rdgA (119656792), 119659606, Dgk (119661393).
- Phosphatidate => CDP-diacylglycerol. CTP + Phosphatidate <=> Diphosphate + CDP-diacylglycerol (R01799, EC 2.7.7.41). Catalysed by phosphatidate cytidylyltransferase: Cds (119648228).
- 1-Phosphatidyl-D-myo-inositol => 1-Phosphatidyl-1D-myo-inositol 4-phosphate. ATP + 1-Phosphatidyl-D-myo-inositol <=> ADP + 1-Phosphatidyl-1D-myo-inositol 4-phosphate (R03361, EC 2.7.1.67). Catalysed by phosphatidylinositol 4-kinase A: Pi4KIIIalpha (119653716); phosphatidylinositol 4-kinase type 2: Pi4KIIalpha (119659141); phosphatidylinositol 4-kinase B: fwd (119650198).
- 1-Phosphatidyl-1D-myo-inositol 4-phosphate => 1-Phosphatidyl-D-myo-inositol 4,5-bisphosphate. ATP + 1-Phosphatidyl-1D-myo-inositol 4-phosphate <=> ADP + 1-Phosphatidyl-D-myo-inositol 4,5-bisphosphate (R03469, EC 2.7.1.68). Catalysed by 1-phosphatidylinositol-4-phosphate 5-kinase: PIP5K59B (119646685), PIP4K (119660709).
- 1-Phosphatidyl-D-myo-inositol 4,5-bisphosphate => D-myo-Inositol 1,4,5-trisphosphate + 1,2-Diacyl-sn-glycerol. 1-Phosphatidyl-D-myo-inositol 4,5-bisphosphate + H2O <=> D-myo-Inositol 1,4,5-trisphosphate + 1,2-Diacyl-sn-glycerol (R03435, EC 3.1.4.11). Catalysed by phosphatidylinositol phospholipase C, gamma-1: sl; phosphatidylinositol phospholipase C, beta: Plc21C, norpA.
- D-myo-Inositol 1,4,5-trisphosphate => 1D-myo-Inositol 1,4-bisphosphate. D-myo-Inositol 1,4,5-trisphosphate + H2O <=> 1D-myo-Inositol 1,4-bisphosphate + Orthophosphate (R03394, EC 3.1.3.56). Catalysed by inositol polyphosphate 5-phosphatase INPP5A: 5PtaseI (119657287).
- 1D-myo-Inositol 1,4-bisphosphate => myo-Inositol 4-phosphate. 1D-myo-Inositol 1,3,4-trisphosphate + H2O <=> D-myo-Inositol 3,4-bisphosphate + Orthophosphate (R03427, EC 3.1.3.57). Catalysed by inositol polyphosphate 1-phosphatase: Ipp (119650724).
- myo-Inositol 4-phosphate => myo-Inositol. myo-Inositol 4-phosphate + H2O <=> myo-Inositol + Orthophosphate (R01186, EC 3.1.3.25). Catalysed by myo-inositol-1(or 4)-monophosphatase: 119647446, 119648167.
- D-myo-Inositol 1,4,5-trisphosphate => 1D-myo-Inositol 1,3,4,5-tetrakisphosphate. ATP + D-myo-Inositol 1,4,5-trisphosphate <=> ADP + 1D-myo-Inositol 1,3,4,5-tetrakisphosphate (R03433, EC 2.7.1.127). Catalysed by 1D-myo-inositol-triphosphate 3-kinase: IP3K1 (119651052).
- 1D-myo-Inositol 1,3,4,5-tetrakisphosphate => 1D-myo-Inositol 1,3,4-trisphosphate. 1D-myo-Inositol 1,3,4,5-tetrakisphosphate + H2O <=> 1D-myo-Inositol 1,3,4-trisphosphate + Orthophosphate (R03430, EC 3.1.3.56). Catalysed by inositol polyphosphate 5-phosphatase INPP5A: 5PtaseI.
- 1D-myo-Inositol 1,3,4-trisphosphate => D-myo-Inositol 3,4-bisphosphate. 1D-myo-Inositol 1,4-bisphosphate + H2O <=> myo-Inositol 4-phosphate + Orthophosphate (R03393, EC 3.1.3.57). Catalysed by inositol polyphosphate 1-phosphatase: Ipp.
- 1D-myo-Inositol 1,3,4,6-tetrakisphosphate => 1D-myo-Inositol 1,3,4,5,6-pentakisphosphate. ATP + 1D-myo-Inositol 1,3,4,6-tetrakisphosphate <=> ADP + 1D-myo-Inositol 1,3,4,5,6-pentakisphosphate (R03478, EC 2.7.1.140). Catalysed by inositol-polyphosphate multikinase: Ipk2 (119653728).
- Phytic acid => 1-Diphosinositol pentakisphosphate. ATP + Phytic acid <=> ADP + 1-Diphosinositol pentakisphosphate (R05799, EC 2.7.4.24). Catalysed by inositol-hexakisphosphate/diphosphoinositol-pentakisphosphate 1-kinase: l(1)G0196 (119657910).
- 1-Diphosinositol pentakisphosphate => 1D-myo-Inositol 1,5-bis(diphosphate) 2,3,4,6-tetrakisphosphate. ATP + 1-Diphosinositol pentakisphosphate <=> ADP + 1D-myo-Inositol 1,5-bis(diphosphate) 2,3,4,6-tetrakisphosphate (R10548, EC 2.7.4.21). Catalysed by inositol-hexakisphosphate 5-kinase: Ip6k (119656317).
- Phytic acid => 5-PP-InsP5. ATP + Phytic acid <=> ADP + 5-PP-InsP5 (R09087, EC 2.7.4.21). Catalysed by inositol-hexakisphosphate 5-kinase: Ip6k.
- 5-PP-InsP5 => 1D-myo-Inositol 1,5-bis(diphosphate) 2,3,4,6-tetrakisphosphate. ATP + 5-PP-InsP5 <=> ADP + 1D-myo-Inositol 1,5-bis(diphosphate) 2,3,4,6-tetrakisphosphate (R08964, EC 2.7.4.24). Catalysed by inositol-hexakisphosphate/diphosphoinositol-pentakisphosphate 1-kinase: l(1)G0196.
- 1D-myo-Inositol 1,3,4-trisphosphate => D-myo-Inositol 1,3-bisphosphate. 1D-myo-Inositol 1,3,4-trisphosphate + H2O <=> D-myo-Inositol 1,3-bisphosphate + Orthophosphate (R10950, EC 3.1.3.66). Catalysed by inositol polyphosphate-4-phosphatase: 119653894.
- 1D-myo-Inositol 1,3,4,5-tetrakisphosphate => 1D-myo-Inositol 1,3,4,5,6-pentakisphosphate. ATP + 1D-myo-Inositol 1,3,4,5-tetrakisphosphate <=> ADP + 1D-myo-Inositol 1,3,4,5,6-pentakisphosphate (R10953, EC 2.7.1.151). Catalysed by inositol-polyphosphate multikinase: Ipk2.
- D-myo-Inositol 1,4,5-trisphosphate => 1D-myo-Inositol 1,4,5,6-tetrakisphosphate. ATP + D-myo-Inositol 1,4,5-trisphosphate <=> ADP + 1D-myo-Inositol 1,4,5,6-tetrakisphosphate (R05800, EC 2.7.1.151). Catalysed by inositol-polyphosphate multikinase: Ipk2.
- 1D-myo-Inositol 1,4,5,6-tetrakisphosphate => 1D-myo-Inositol 1,3,4,5,6-pentakisphosphate. ATP + 1D-myo-Inositol 1,4,5,6-tetrakisphosphate <=> ADP + 1D-myo-Inositol 1,3,4,5,6-pentakisphosphate (R05801, EC 2.7.1.151). Catalysed by inositol-polyphosphate multikinase: Ipk2.
- 1-Phosphatidyl-D-myo-inositol 4,5-bisphosphate => 1-Phosphatidyl-1D-myo-inositol 4-phosphate. 1-Phosphatidyl-D-myo-inositol 4,5-bisphosphate + H2O <=> 1-Phosphatidyl-1D-myo-inositol 4-phosphate + Orthophosphate (R04404, EC 3.1.3.36). Catalysed by inositol polyphosphate 5-phosphatase INPP5B/F: Ocrl (119660815); inositol polyphosphate 5-phosphatase INPP5E: INPP5E (119649730); synaptojanin: Synj (119654338).
- 1-Phosphatidyl-1D-myo-inositol 4-phosphate => 1-Phosphatidyl-1D-myo-inositol 3,4-bisphosphate. ATP + 1-Phosphatidyl-1D-myo-inositol 4-phosphate <=> ADP + 1-Phosphatidyl-1D-myo-inositol 3,4-bisphosphate (R05795, EC 2.7.1.154). Catalysed by phosphatidylinositol-4-phosphate 3-kinase: Pi3K68D (119647657).
- 1-Phosphatidyl-1D-myo-inositol 3,4-bisphosphate => 1-Phosphatidyl-1D-myo-inositol 3-phosphate. D-myo-Inositol 3,4-bisphosphate + H2O <=> 1D-myo-Inositol 3-phosphate + Orthophosphate (R04372, EC 3.1.3.66). Catalysed by inositol polyphosphate-4-phosphatase: 119653894.
- 1-Phosphatidyl-D-myo-inositol => 1-Phosphatidyl-1D-myo-inositol 3-phosphate. ATP + 1-Phosphatidyl-D-myo-inositol <=> ADP + 1-Phosphatidyl-1D-myo-inositol 3-phosphate (R03362, EC 2.7.1.137, 2.7.1.154). Catalysed by phosphatidylinositol 3-kinase: Pi3K59F (119659793); phosphatidylinositol-4-phosphate 3-kinase: Pi3K68D.
- 1-Phosphatidyl-1D-myo-inositol 3-phosphate => 1-Phosphatidyl-1D-myo-inositol 3,5-bisphosphate. ATP + 1-Phosphatidyl-1D-myo-inositol 3-phosphate <=> ADP + 1-Phosphatidyl-1D-myo-inositol 3,5-bisphosphate (R05802, EC 2.7.1.150). Catalysed by 1-phosphatidylinositol-3-phosphate 5-kinase: 119652219.
- 1-Phosphatidyl-1D-myo-inositol 3,5-bisphosphate => 1-Phosphatidyl-1D-myo-inositol 5-phosphate. 1-Phosphatidyl-1D-myo-inositol 3,5-bisphosphate + H2O <=> 1-Phosphatidyl-1D-myo-inositol 5-phosphate + Orthophosphate (R10928, EC 3.1.3.95). Catalysed by myotubularin-related protein 1/2: mtm (119651084); myotubularin-related protein 3/4: 119656125; myotubularin-related protein 6/7/8: Mtmr6 (119661164).
- 1-Phosphatidyl-D-myo-inositol 4,5-bisphosphate => Phosphatidylinositol-3,4,5-trisphosphate. ATP + 1-Phosphatidyl-D-myo-inositol 4,5-bisphosphate <=> ADP + Phosphatidylinositol-3,4,5-trisphosphate (R04545, EC 2.7.1.153). Catalysed by phosphatidylinositol-4,5-bisphosphate 3-kinase catalytic subunit alpha/beta/delta: Pi3K92E (119659423).
- 1-Phosphatidyl-D-myo-inositol 4,5-bisphosphate => 1-Phosphatidyl-1D-myo-inositol 5-phosphate. 1-Phosphatidyl-D-myo-inositol 4,5-bisphosphate + H2O <=> 1-Phosphatidyl-1D-myo-inositol 5-phosphate + Orthophosphate (R08981, EC 3.1.3.78). Catalysed by phosphatidylinositol-4,5-bisphosphate 4-phosphatase: 119647680.
- Phosphatidylinositol-3,4,5-trisphosphate => 1-Phosphatidyl-1D-myo-inositol 3,4-bisphosphate. Phosphatidylinositol-3,4,5-trisphosphate + H2O <=> 1-Phosphatidyl-1D-myo-inositol 3,4-bisphosphate + Orthophosphate (R09827, EC 3.1.3.36). Catalysed by inositol polyphosphate 5-phosphatase INPP5B/F: Ocrl; inositol polyphosphate 5-phosphatase INPP5E: INPP5E; synaptojanin: Synj.
- 1-Phosphatidyl-1D-myo-inositol 4-phosphate => 1,2-Diacyl-sn-glycerol + 1D-myo-Inositol 1,4-bisphosphate. 1-Phosphatidyl-1D-myo-inositol 4-phosphate + H2O <=> 1D-myo-Inositol 1,4-bisphosphate + 1,2-Diacyl-sn-glycerol (R10952, EC 3.1.4.11). Catalysed by phosphatidylinositol phospholipase C, gamma-1: sl; phosphatidylinositol phospholipase C, beta: Plc21C, norpA.
- 1-Phosphatidyl-1D-myo-inositol 4-phosphate => 1-Phosphatidyl-D-myo-inositol. 1-Phosphatidyl-1D-myo-inositol 4-phosphate + H2O <=> 1-Phosphatidyl-D-myo-inositol + Orthophosphate (R11680, EC 3.1.3.-). Catalysed by phosphatidylinositol 4-phosphatase: Sac1 (119657600); phosphatidylinositol 4-phosphatase: sp3 (119651358).
- 1-Phosphatidyl-D-myo-inositol => 1-Phosphatidyl-1D-myo-inositol 5-phosphate. ATP + 1-Phosphatidyl-D-myo-inositol <=> ADP + 1-Phosphatidyl-1D-myo-inositol 5-phosphate (R10951, EC 2.7.1.150). Catalysed by 1-phosphatidylinositol-3-phosphate 5-kinase: 119652219.

[Other genes on the map]
- 119656673: putative inositol monophosphatase 3 [K15759; EC 3.1.3.7]
- Itpr (119661016): inositol 1,4,5-trisphosphate receptor isoform X1 [K04958]
- Pkc53E (119653887): protein kinase C, brain isozyme isoform X1 [K02677; EC 2.7.11.13]
- Eip63F-1 (119648128): calcium-binding protein E63-1 isoform X1 [K02183]
- 119655420: calmodulin [K02183]
- 119658037: calmodulin-like isoform X1 [K02183]

Name of this pathway: Phosphatidylinositol signaling system - Hermetia illucens (black soldier fly)
KEGG pathway his04070
Class: Environmental Information Processing > Signal transduction
